Organism: Homo sapiens

Components:
- CLEC10A (C-type lectin domain family 10 member A, UniProt Q8IUN9)
- NETO2 (Neuropilin and tolloid-like protein 2, UniProt Q8NC67)
- GLG1 (Golgi apparatus protein 1, UniProt Q92896)
- HS6ST2 (Heparan-sulfate 6-O-sulfotransferase 2, UniProt Q96MM7)
- UST (Uronyl 2-sulfotransferase, UniProt Q9Y2C2)

hu.MAP: huMAP3_10251.1
Evidence: machine learning method evidence used in automatic assertion (ECO:0008004)

Complex: Predicted complex CLEC10A-GLG1-HS6ST2-NETO2 and others
Complex Portal accession: CPX-19427